# Citrate cycle (TCA cycle) - Phycisphaera mikurensis
KEGG pathway phm00020
Organism: Phycisphaera mikurensis (Prokaryotes > Bacteria > Planctomycetota > Phycisphaera)
Derived from the reference map by orthology, which does not show that the pathway is active here.
Class: Metabolism > Carbohydrate metabolism

The citrate cycle (TCA cycle, Krebs cycle) is an important aerobic pathway for the final steps of the oxidation of carbohydrates and fatty acids. The cycle starts with acetyl-CoA, the activated form of acetate, derived from glycolysis and pyruvate oxidation for carbohydrates and from beta oxidation of fatty acids. The two-carbon acetyl group in acetyl-CoA is transferred to the four-carbon compound of oxaloacetate to form the six-carbon compound of citrate. In a series of reactions two carbons in citrate are oxidized to CO2 and the reaction pathway supplies NADH for use in the oxidative phosphorylation and other metabolic processes. The pathway also supplies important precursor metabolites including 2-oxoglutarate. At the end of the cycle the remaining four-carbon part is transformed back to oxaloacetate. According to the genome sequence data, many organisms seem to lack genes for the full cycle, but contain genes for specific segments.

[Citrate cycle (TCA cycle, Krebs cycle) (module M00009, complete in this genome)]
(1) Acetyl-CoA + Oxaloacetate <=> Citrate. Citrate + CoA <=> Acetyl-CoA + H2O + Oxaloacetate (R00351, EC 2.3.3.1). Catalysed by citrate synthase: gltA (PSMK_08260).
(2) Citrate <=> Isocitrate. Citrate <=> cis-Aconitate + H2O (R01325, EC 4.2.1.3). Catalysed by aconitate hydratase: acnA (PSMK_18670). Then: Isocitrate <=> cis-Aconitate + H2O (R01900, EC 4.2.1.3). Catalysed by aconitate hydratase: acnA. Alternatively: Citrate <=> Isocitrate (R01324, EC 4.2.1.3). Catalysed by aconitate hydratase: acnA.
(3) Isocitrate => 2-Oxoglutarate. Isocitrate + NADP+ <=> Oxalosuccinate + NADPH + H+ (R01899, EC 1.1.1.42). Catalysed by isocitrate dehydrogenase: icd (PSMK_13790), icd (PSMK_31520). Then: Oxalosuccinate <=> 2-Oxoglutarate + CO2 (R00268, EC 1.1.1.42). Catalysed by isocitrate dehydrogenase: icd. Alternatively: Isocitrate + NADP+ <=> 2-Oxoglutarate + CO2 + NADPH + H+ (R00267, EC 1.1.1.42). Catalysed by isocitrate dehydrogenase: icd.
(4) 2-Oxoglutarate + Enzyme N6-(lipoyl)lysine => [Dihydrolipoyllysine-residue succinyltransferase] S-succinyldihydrolipoyllysine. 2-Oxoglutarate + Thiamin diphosphate <=> 3-Carboxy-1-hydroxypropyl-ThPP + CO2 (R00621, EC 1.2.4.2). Catalysed by 2-oxoglutarate dehydrogenase E1 component: sucA (PSMK_03390). Then: 3-Carboxy-1-hydroxypropyl-ThPP + Enzyme N6-(lipoyl)lysine <=> [Dihydrolipoyllysine-residue succinyltransferase] S-succinyldihydrolipoyllysine + Thiamin diphosphate (R03316, EC 1.2.4.2). Catalysed by 2-oxoglutarate dehydrogenase E1 component: sucA. Alternatively: 2-Oxoglutarate + Enzyme N6-(lipoyl)lysine <=> [Dihydrolipoyllysine-residue succinyltransferase] S-succinyldihydrolipoyllysine + CO2 (R01700, EC 1.2.4.2). Catalysed by 2-oxoglutarate dehydrogenase E1 component: sucA.
(5) [Dihydrolipoyllysine-residue succinyltransferase] S-succinyldihydrolipoyllysine <=> Succinyl-CoA + Enzyme N6-(dihydrolipoyl)lysine. Succinyl-CoA + Enzyme N6-(dihydrolipoyl)lysine <=> CoA + [Dihydrolipoyllysine-residue succinyltransferase] S-succinyldihydrolipoyllysine (R02570, EC 2.3.1.61). Catalysed by 2-oxoglutarate dehydrogenase E2 component (dihydrolipoamide succinyltransferase): sucB (PSMK_31640).
(6) Enzyme N6-(dihydrolipoyl)lysine <=> Enzyme N6-(lipoyl)lysine. Enzyme N6-(dihydrolipoyl)lysine + NAD+ <=> Enzyme N6-(lipoyl)lysine + NADH + H+ (R07618, EC 1.8.1.4). Catalysed by dihydrolipoyl dehydrogenase: lpd (PSMK_03020), lpd (PSMK_08090).
Alternative to steps 4-5: 2-Oxoglutarate <=> Succinyl-CoA. 2 Reduced ferredoxin + Succinyl-CoA + CO2 + 2 H+ <=> 2 Oxidized ferredoxin + 2-Oxoglutarate + CoA (R01197, EC 1.2.7.11, 1.2.7.3). Catalysed by 2-oxoglutarate/2-oxoacid ferredoxin oxidoreductase subunit alpha: PSMK_18610; 2-oxoglutarate/2-oxoacid ferredoxin oxidoreductase subunit beta: PSMK_18090.
(7) Succinyl-CoA <=> Succinate. ATP + Succinate + CoA <=> ADP + Orthophosphate + Succinyl-CoA (R00405, EC 6.2.1.5). Catalysed by succinyl-CoA synthetase alpha subunit: sucD (PSMK_22870); succinyl-CoA synthetase beta subunit: sucC (PSMK_22310).
(8) Succinate <=> Fumarate. Quinone + Succinate <=> Hydroquinone + Fumarate (R02164, EC 1.3.5.1). Catalysed by succinate dehydrogenase flavoprotein subunit: sdhA (PSMK_21110); succinate dehydrogenase iron-sulfur subunit: sdhB (PSMK_15250); succinate dehydrogenase cytochrome b subunit: sdhC (PSMK_21100).
(9) Fumarate <=> (S)-Malate. (S)-Malate <=> Fumarate + H2O (R01082, EC 4.2.1.2). Catalysed by fumarate hydratase, class II: fumC (PSMK_15330).
(10) (S)-Malate <=> Oxaloacetate. (S)-Malate + NAD+ <=> Oxaloacetate + NADH + H+ (R00342, EC 1.1.1.37). Catalysed by malate dehydrogenase: mdh (PSMK_18250).

[Pyruvate oxidation, pyruvate => acetyl-CoA (module M00307, complete in this genome)]
(1) Pyruvate + Thiamin diphosphate => 2-(alpha-Hydroxyethyl)thiamine diphosphate. Pyruvate + Thiamin diphosphate <=> 2-(alpha-Hydroxyethyl)thiamine diphosphate + CO2 (R00014, EC 1.2.4.1). Catalysed by pyruvate dehydrogenase E1 component subunit alpha: pdhA (PSMK_00290); pyruvate dehydrogenase E1 component subunit beta: pdhB (PSMK_00250).
(2) 2-(alpha-Hydroxyethyl)thiamine diphosphate + Enzyme N6-(lipoyl)lysine <=> [Dihydrolipoyllysine-residue acetyltransferase] S-acetyldihydrolipoyllysine + Thiamin diphosphate (R03270, EC 1.2.4.1). Catalysed by pyruvate dehydrogenase E1 component subunit alpha: pdhA; pyruvate dehydrogenase E1 component subunit beta: pdhB.
(3) [Dihydrolipoyllysine-residue acetyltransferase] S-acetyldihydrolipoyllysine <=> Acetyl-CoA + Enzyme N6-(dihydrolipoyl)lysine. Acetyl-CoA + Enzyme N6-(dihydrolipoyl)lysine <=> CoA + [Dihydrolipoyllysine-residue acetyltransferase] S-acetyldihydrolipoyllysine (R02569, EC 2.3.1.12). Catalysed by pyruvate dehydrogenase E2 component (dihydrolipoyllysine-residue acetyltransferase): pdhC (PSMK_12640).
Alternative to steps 1-3: Pyruvate => Acetyl-CoA. Pyruvate + CoA + NAD+ <=> Acetyl-CoA + CO2 + NADH + H+ (R00209, EC 1.2.1.104). Catalysed by pyruvate dehydrogenase E1 component subunit alpha: pdhA; pyruvate dehydrogenase E1 component subunit beta: pdhB; dihydrolipoyl dehydrogenase: lpd; pyruvate dehydrogenase E2 component (dihydrolipoyllysine-residue acetyltransferase): pdhC. Alternatively: 2 Reduced ferredoxin + Acetyl-CoA + CO2 + 2 H+ <=> 2 Oxidized ferredoxin + Pyruvate + CoA (R01196, EC 1.2.7.11). Catalysed by 2-oxoglutarate/2-oxoacid ferredoxin oxidoreductase subunit alpha: PSMK_18610; 2-oxoglutarate/2-oxoacid ferredoxin oxidoreductase subunit beta: PSMK_18090.
(4) Enzyme N6-(dihydrolipoyl)lysine <=> Enzyme N6-(lipoyl)lysine. Reaction R07618 (lpd), as in step 6 of module M00009.

[Further reactions]
Oxaloacetate => Phosphoenolpyruvate. ATP + Oxaloacetate <=> ADP + Phosphoenolpyruvate + CO2 (R00341, EC 4.1.1.49). Catalysed by phosphoenolpyruvate carboxykinase (ATP): pckA (PSMK_26370).
Pyruvate => Oxaloacetate. ATP + Pyruvate + HCO3- <=> ADP + Orthophosphate + Oxaloacetate (R00344, EC 6.4.1.1). Catalysed by pyruvate carboxylase subunit B: PSMK_15670.

[Compounds on the reference map, across all species]
Pyruvate; Acetyl-CoA; 2-Oxoglutarate; Oxaloacetate; Succinate; Thiamin diphosphate; Phosphoenolpyruvate; Succinyl-CoA; Fumarate; (S)-Malate; Citrate; Isocitrate; cis-Aconitate; 2-(alpha-Hydroxyethyl)thiamine diphosphate; Oxalosuccinate; 3-Carboxy-1-hydroxypropyl-ThPP; Enzyme N6-(lipoyl)lysine; Enzyme N6-(dihydrolipoyl)lysine; [Dihydrolipoyllysine-residue succinyltransferase] S-succinyldihydrolipoyllysine; [Dihydrolipoyllysine-residue acetyltransferase] S-acetyldihydrolipoyllysine

[Modules complete in this genome]
Citrate cycle, first carbon oxidation, oxaloacetate => 2-oxoglutarate (M00010)
Citrate cycle, second carbon oxidation, 2-oxoglutarate => oxaloacetate (M00011)
Gluconeogenesis, oxaloacetate => fructose-6P (M00003)
Citrate cycle (TCA cycle, Krebs cycle) (M00009)
Pyruvate oxidation, pyruvate => acetyl-CoA (M00307)

[Related pathways]
Glycolysis / Gluconeogenesis; Ascorbate and aldarate metabolism; Fatty acid biosynthesis; Fatty acid degradation; Oxidative phosphorylation; Arginine biosynthesis; Alanine, aspartate and glutamate metabolism; Valine, leucine and isoleucine degradation; Tyrosine metabolism; D-Amino acid metabolism; Glyoxylate and dicarboxylate metabolism
